CTP biosynthesis via salvage pathway in Hungatella hathewayi WAL-18680

Class: Pyrimidine metabolism. Proteins placed by automatic annotation (unreviewed entries).

Sub-pathway: CTP from cytidine
Step 1 of 3: uridine/cytidine kinase (EC 2.7.1.48). Genes: HMPREF9473_03746 (G5IJR8)
  cytidine + ATP = CMP + ADP + H(+) [RHEA:24674]
  uridine + ATP = UMP + ADP + H(+) [RHEA:16825]
